Organism: Sulfuriferula multivorans. Proteins placed by automatic annotation (unreviewed entries).

Sub-pathway: L-threonine from L-aspartate
Step 1 of 5: aspartate kinase (EC 2.7.2.4). Genes: SFMTTN_1263 (A0A401JCZ1)
  L-aspartate + ATP = 4-phospho-L-aspartate + ADP [RHEA:23776]
Step 2 of 5: aspartate-semialdehyde dehydrogenase (EC 1.2.1.11). Genes: asd (SFMTTN_2623, A0A401JGR9)
  L-aspartate 4-semialdehyde + phosphate + NADP(+) = 4-phospho-L-aspartate + NADPH + H(+) [RHEA:24284]
Step 4 of 5: homoserine kinase (EC 2.7.1.39). Genes: thrB (SFMTTN_0010, A0A401J969)
  L-homoserine + ATP = O-phospho-L-homoserine + ADP + H(+) [RHEA:13985]

Not placed at a step:
Other members. Genes: SFMTTN_2746 (A0A401JZ84)

Pathway: L-threonine biosynthesis (amino-acid biosynthesis) in Sulfuriferula multivorans.
